AMP biosynthesis via salvage pathway in Erysipelothrix piscisicarius

Class: Purine metabolism. Proteins placed by automatic annotation (unreviewed entries).

Sub-pathway: AMP from ADP
Step 1 of 1: adenylate kinase (EC 2.7.4.3). Genes: adk (EEI45_04330, A0A3S8RMC8)
  AMP + ATP = 2 ADP [RHEA:12973]

Sub-pathway: AMP from adenine
Step 1 of 1: adenine phosphoribosyltransferase (EC 2.4.2.7). Genes: apt (EEI45_07115, A0A3Q8S809)
  AMP + diphosphate = 5-phospho-alpha-D-ribose 1-diphosphate + adenine [RHEA:16609]
